Glycerophospholipid metabolism in Qingshengfaniella alkalisoli

Class: Membrane lipid metabolism. Proteins placed by automatic annotation (unreviewed entries).

Member: glycerol-3-phosphate dehydrogenase [NAD(P)(+)] (EC 1.1.1.94); glycerol-3-phosphate dehydrogenase (NAD(+)) (EC 1.1.1.8). Genes: gpsA (FPZ52_08455, A0A5B8IYB8)
  sn-glycerol 3-phosphate + NAD(+) = dihydroxyacetone phosphate + NADH + H(+) [RHEA:11092]
  sn-glycerol 3-phosphate + NADP(+) = dihydroxyacetone phosphate + NADPH + H(+) [RHEA:11096]
